Transport, Outer Membrane Porin in Gloeomargarita lithophora Alchichica D10
Subsystem of EMBL GEMs Gloeomargarita lithophora Alchichica D10, a genome-scale metabolic model of Gloeomargarita lithophora Alchichica D10. It holds 34 reactions.
The model file names no subsystems; reactions are grouped by the subsystem or pathway that their identifiers have in BiGG, VMH, KEGG or MetaCyc, so a group may be only a fragment of its pathway.

1. AMP transport via diffusion (extracellular to periplasm)
   AMP [extracellular space] <-> AMP [periplasm]

2. Chloride (Cl-1) transport via diffusion (extracellular to periplasm)
   Chloride [extracellular space] <-> Chloride [periplasm]

3. CMP transport via diffusion (extracellular to periplasm)
   CMP [extracellular space] <-> CMP [periplasm]

4. Cobalt (Co+2) transport via diffusion (extracellular to periplasm)
   Co2+ [extracellular space] <-> Co2+ [periplasm]

5. DAMP transport via diffusion (extracellular to periplasm)
   DAMP [extracellular space] <-> DAMP [periplasm]

6. DCMP transport via diffusion (extracellular to periplasm)
   DCMP [extracellular space] <-> DCMP [periplasm]

7. DGMP transport via diffusion (extracellular to periplasm)
   DGMP [extracellular space] <-> DGMP [periplasm]

8. Deoxyguanosine transport via diffusion (extracellular to periplasm)
   Deoxyguanosine [extracellular space] <-> Deoxyguanosine [periplasm]

9. DTMP transport via diffusion (extracellular to periplasm)
   DTMP [extracellular space] <-> DTMP [periplasm]

10. Formaldehyde transport via diffusion (extracellular to periplasm)
   Formaldehyde [extracellular space] <-> Formaldehyde [periplasm]

11. Iron (III) transport via diffusion (extracellular to periplasm)
   Fe3+ [extracellular space] <-> Fe3+ [periplasm]

12. D-glucose 1-phosphate transport via diffusion
   D-Glucose 1-phosphate [extracellular space] <-> D-Glucose 1-phosphate [periplasm]

13. Glycero-3-phosphoethanolamine transport via diffusion (extracellular to periplasm)
   Sn-Glycero-3-phosphoethanolamine [extracellular space] <-> Sn-Glycero-3-phosphoethanolamine [periplasm]

14. Glycerophoglycerol transport via diffusion (extracellular to periplasm)
   Glycerophosphoglycerol [extracellular space] <-> Glycerophosphoglycerol [periplasm]

15. D-galactose 1-phosphate transport via diffusion (extracellular to periplasm)
   Alpha-D-Galactose 1-phosphate [extracellular space] <-> Alpha-D-Galactose 1-phosphate [periplasm]

16. D-glucuronat transport via diffusion (extracellular to periplasm)
   D-Glucuronate [extracellular space] <-> D-Glucuronate [periplasm]

17. L-glutamine transport via diffusion (extracellular to periplasm)
   L-Glutamine [extracellular space] <-> L-Glutamine [periplasm]

18. GMP transport via diffusion (extracellular to periplasm)
   GMP [extracellular space] <-> GMP [periplasm]

19. Guanosine transport via diffusion (extracellular to periplasm)
   Guanosine [extracellular space] <-> Guanosine [periplasm]

20. H2O transport via diffusion (extracellular to periplasm)
   H2O [extracellular space] <-> H2O [periplasm]
   Genes: none (spontaneous)

21. H2s transport via diffusion (extracellular to periplasm)
   Hydrogen sulfide [extracellular space] <-> Hydrogen sulfide [periplasm]

22. L-histidine transport via diffusion (extracellular to periplasm)
   L-Histidine [extracellular space] <-> L-Histidine [periplasm]

23. IMP transport via diffusion (extracellular to periplasm)
   IMP [extracellular space] <-> IMP [periplasm]

24. L-leucine transport via diffusion (extracellular to periplasm)
   L-Leucine [extracellular space] <-> L-Leucine [periplasm]

25. Magnesium (Mg+2) transport via diffusion (extracellular to periplasm)
   Magnesium [extracellular space] <-> Magnesium [periplasm]

26. Manganese (Mn+2) transport via diffusion (extracellular to periplasm)
   Mn2+ [extracellular space] <-> Mn2+ [periplasm]

27. Ammonia transport via diffusion (extracellular to periplasm)
   Ammonium [extracellular space] <-> Ammonium [periplasm]
   Genes: none (spontaneous)

28. Nitrate transport via diffusion (extracellular to periplasm)
   Nitrate [extracellular space] <-> Nitrate [periplasm]

29. Ornithine transport via diffusion (extracellular to periplasm)
   Ornithine [extracellular space] <-> Ornithine [periplasm]

30. L-proline transport via diffusion (extracellular to periplasm)
   L-Proline [extracellular space] <-> L-Proline [periplasm]

31. Pyridoxamine transport via diffusion (extracellular)
   Pyridoxamine [extracellular space] <-> Pyridoxamine [periplasm]

32. UMP transport via diffusion (extracellular to periplasm)
   UMP [extracellular space] <-> UMP [periplasm]

33. XMP transport via diffusion (extracellular to periplasm)
   Xanthosine 5'-phosphate [extracellular space] <-> Xanthosine 5'-phosphate [periplasm]

34. Xanthosine transport via diffusion (extracellular to periplasm)
   Xanthosine [extracellular space] <-> Xanthosine [periplasm]